MapMan bin: Cell wall organisation > hemicellulose > mixed-linked glucan > D-glucan synthase (CSLF)
Species: Oropetium thomaeum
Database: MapMan bin assignment (PLAZA 5.0)
Identifier: 21.2.4.1
Parent bin: Cell wall organisation > hemicellulose > mixed-linked glucan

Genes assigned to this bin (8):
Ot_Chr7_gn38058, Ot_Chr7_gn38059, Ot_Chr7_gn38060, Ot_Chr7_gn38061, Ot_Chr7_gn38062, Ot_Chr7_gn38063, Ot_Chr7_gn38065, Ot_Chr9_gn39572
